Acylcarnitine 5-Methyltetracosanoylcarnitine (SMP0123794, PW125250)

Organism: Homo sapiens
Category: Metabolic

Summary
5-Methyltetracosanoylcarnitine is an acylcarnitine. The general role of acylcarnitines is to transport acyl-groups, organic acids and fatty acids, from the cytoplasm into the mitochondria so that they can be broken down to produce energy. As part of this process, 5-methyltetracosanoic acid is first transported into the cell via the long-chain fatty acid transport protein 1 (FATP1). Once inside the cell it undergoes a reaction to form an acyl-CoA derivative called 5-methyltetracosanoyl-CoA. This reaction is facilitated by the long-chain fatty-acid CoA ligase 1 protein, which adds a CoA moiety to appropriate acyl groups. Many acyl-CoA groups will then further react with other zwitterionic compounds such as carnitine (to form acylcarnitines) and amino acids (to form acyl amides). The carnitine needed to form acylcarnitines inside the cell is transported into the cell by the organic cation/carnitine transporter 2. In forming an acylcarnitine derivative, 5-methyltetracosanoyl-CoA reacts with L-carnitine to form 5-methyltetracosanoylcarnitine. This reaction is catalyzed by carnitine O-palmitoyltransferase. This enzyme resides in the mitochondrial outer membrane. While this reaction takes place, the 5-methyltetracosanoylcarnitine is moved into the mitochondrial intermembrane space. Following the reaction, the newly synthesized acylcarnitine is transported into the mitochondrial matrix by a mitochondrial carnitine/acylcarnitine carrier protein found in the mitochondrial inner membrane. Once in the matrix, 5-methyltetracosanoylcarnitine can react with the carnitine O-palmitoyltransferase 2 enzyme found in the mitochondrial inner membrane to once again form 5-methyltetracosanoyl-CoA and L-carnitine. 5-Methyltetracosanoyl-CoA then enters into the mitochondrial beta-oxidation pathway to form aceytl-CoA. Acetyl-CoA can go on to enter the TCA cycle, or it can react with L-carnitine to form L-acetylcarnitine in a reaction catalyzed by Carnitine O-acetyltransferase. This reaction can occur in both directions, and L-acetylcarnitine and CoA can react to form acetyl-CoA and L-carnitine in certain circumstances. Finally, acetyl-CoA in the cytosol can be catalyzed by acetyl-CoA carboxylase 1 to form malonyl-CoA, which inhibits the action of carnitine O-palmitoyltransferase 1, thereby preventing 5-methyltetracosanoylcarnitine from forming and thereby preventing it from being transported into the mitochondria.

Reactions among these elements
1. Malonyl-CoA => Acetyl-CoA + Carbon dioxide; catalysed by Malonyl-CoA decarboxylase, mitochondrial (MLYCD)
2. Acetyl-CoA + L-Carnitine <=> L-Acetylcarnitine + Coenzyme A; catalysed by Carnitine O-acetyltransferase (CRAT)
3. L-Acetylcarnitine + L-Carnitine => Acetyl-CoA + Coenzyme A; catalysed by Carnitine O-acetyltransferase (CRAT)
4. Acetyl-CoA => Malonyl-CoA; catalysed by Acetyl-CoA carboxylase 1 (ACACA)

Proteins
Carnitine O-palmitoyltransferase 1, liver isoform (CPT1A, P50416); Long-chain fatty acid transport protein 1 (SLC27A1, Q6PCB7); Mitochondrial carnitine/acylcarnitine carrier protein (SLC25A20, O43772); Long-chain-fatty-acid--CoA ligase 1 (ACSL1, P33121); Acetyl-CoA carboxylase 1 (ACACA, Q13085); Malonyl-CoA decarboxylase, mitochondrial (MLYCD, O95822); Carnitine O-palmitoyltransferase 2, mitochondrial (CPT2, P23786); Carnitine O-acetyltransferase (CRAT, P43155); Transporter

Genes in the diagram
SLC22A5

Compounds and other labels in the diagram
Acetyl-CoA; Adenosine monophosphate; Adenosine triphosphate; Biotin; Carbon dioxide; Coenzyme A; Fatty Acids; L-Acetylcarnitine; L-Carnitine; Magnesium; Malonyl-CoA; Manganese; Pyrophosphate

References
PMID 1607358, PMID 8584017, PMID 14702039, PMID 12189492, PMID 7892212